Organism: Vibrio hepatarius. Proteins placed by automatic annotation (unreviewed entries).

Member: UDP-glucose--hexose-1-phosphate uridylyltransferase (EC 2.7.7.12). Genes: AKJ31_17500 (A0A0M0HWN5)
  alpha-D-galactose 1-phosphate + UDP-alpha-D-glucose = alpha-D-glucose 1-phosphate + UDP-alpha-D-galactose [RHEA:13989]
Member: UDP-glucose 4-epimerase (EC 5.1.3.2). Genes: AKJ31_17495 (A0A0M0HW28), AKJ31_03505 (A0A0M0I549)
  UDP-alpha-D-glucose = UDP-alpha-D-galactose [RHEA:22168]

Pathway: galactose metabolism (carbohydrate metabolism) in Vibrio hepatarius.
